Organism: Cladophialophora bantiana CBS 173.52. Proteins placed by automatic annotation (unreviewed entries).

Sub-pathway: CTP from cytidine
Step 1 of 3: uridine/cytidine kinase (EC 2.7.1.48). Genes: Z519_01481 (A0A0D2GHR0)
  cytidine + ATP = CMP + ADP + H(+) [RHEA:24674]
  uridine + ATP = UMP + ADP + H(+) [RHEA:16825]

Pathway: CTP biosynthesis via salvage pathway (pyrimidine metabolism) in Cladophialophora bantiana CBS 173.52.
